Peptidoglycan biosynthesis in Sporanaerobacter acetigenes DSM 13106

Class: Cell wall biogenesis. Proteins placed by automatic annotation (unreviewed entries).

Member: D-alanine--D-alanine ligase (EC 6.3.2.4). Genes: ddl (SAMN02745180_01446, A0A1M5X2T8)
  2 D-alanine + ATP = D-alanyl-D-alanine + ADP + phosphate + H(+) [RHEA:11224]
Member: UDP-N-acetylmuramate dehydrogenase (EC 1.3.1.98). Genes: murB (SAMN02745180_02657, A0A1M5Z2B0)
  UDP-N-acetyl-alpha-D-muramate + NADP(+) = UDP-N-acetyl-3-O-(1-carboxyvinyl)-alpha-D-glucosamine + NADPH + H(+) [RHEA:12248]
Member: glutamate racemase (EC 5.1.1.3). Genes: murI (SAMN02745180_00925, A0A1M5VJS7)
  L-glutamate = D-glutamate [RHEA:12813]
Member: UDP-N-acetylmuramoyl-L-alanine--D-glutamate ligase (EC 6.3.2.9). Genes: murD (SAMN02745180_00647, A0A1M5UGY9)
  UDP-N-acetyl-alpha-D-muramoyl-L-alanine + D-glutamate + ATP = UDP-N-acetyl-alpha-D-muramoyl-L-alanyl-D-glutamate + ADP + phosphate + H(+) [RHEA:16429]
Member: UDP-N-acetylglucosamine 1-carboxyvinyltransferase (EC 2.5.1.7). Genes: murA (SAMN02745180_00300, A0A1M5SVV2), murA (SAMN02745180_00644, A0A1M5UHB4), murA (SAMN02745180_02514, A0A1M5YWI4)
  phosphoenolpyruvate + UDP-N-acetyl-alpha-D-glucosamine = UDP-N-acetyl-3-O-(1-carboxyvinyl)-alpha-D-glucosamine + phosphate [RHEA:18681]
Member: UDP-N-acetylmuramate--L-alanine ligase (EC 6.3.2.8). Genes: murC (SAMN02745180_01998, A0A1M5Y569)
  UDP-N-acetyl-alpha-D-muramate + L-alanine + ATP = UDP-N-acetyl-alpha-D-muramoyl-L-alanine + ADP + phosphate + H(+) [RHEA:23372]
Member: UDP-N-acetylmuramoyl-L-alanyl-D-glutamate--2,6-diaminopimelate ligase (EC 6.3.2.13). Genes: murE (SAMN02745180_00649, A0A1M5UIA2)
  UDP-N-acetyl-alpha-D-muramoyl-L-alanyl-D-glutamate + meso-2,6-diaminopimelate + ATP = UDP-N-acetyl-alpha-D-muramoyl-L-alanyl-gamma-D-glutamyl-meso-2,6-diaminopimelate + ADP + phosphate + H(+) [RHEA:23676]
Member: peptidoglycan glycosyltransferase (EC 2.4.99.28). Genes: rodA (SAMN02745180_01497, A0A1M5X732)
  [GlcNAc-(1->4)-Mur2Ac(oyl-L-Ala-gamma-D-Glu-L-Lys-D-Ala-D-Ala)](n)-di-trans,octa-cis-undecaprenyl diphosphate + beta-D-GlcNAc-(1->4)-Mur2Ac(oyl-L-Ala-gamma-D-Glu-L-Lys-D-Ala-D-Ala)-di-trans,octa-cis-undecaprenyl diphosphate = [GlcNAc-(1->4)-Mur2Ac(oyl-L-Ala-gamma-D-Glu-L-Lys-D-Ala-D-Ala)](n+1)-di-trans,octa-cis-undecaprenyl diphosphate + di-trans,octa-cis-undecaprenyl diphosphate + H(+) [RHEA:23708]
Member: phospho-N-acetylmuramoyl-pentapeptide-transferase (EC 2.7.8.13). Genes: mraY (SAMN02745180_00648, A0A1M5UHG6)
  UDP-N-acetyl-alpha-D-muramoyl-L-alanyl-gamma-D-glutamyl-meso-2,6-diaminopimeloyl-D-alanyl-D-alanine + di-trans,octa-cis-undecaprenyl phosphate = di-trans,octa-cis-undecaprenyl diphospho-N-acetyl-alpha-D-muramoyl-L-alanyl-D-glutamyl-meso-2,6-diaminopimeloyl-D-alanyl-D-alanine + UMP [RHEA:28386]
Member: undecaprenyldiphospho-muramoylpentapeptide beta-N-acetylglucosaminyltransferase (EC 2.4.1.227). Genes: murG (SAMN02745180_00645, A0A1M5UH12)
  di-trans,octa-cis-undecaprenyl diphospho-N-acetyl-alpha-D-muramoyl-L-alanyl-D-glutamyl-meso-2,6-diaminopimeloyl-D-alanyl-D-alanine + UDP-N-acetyl-alpha-D-glucosamine = di-trans,octa-cis-undecaprenyl diphospho-[N-acetyl-alpha-D-glucosaminyl-(1->4)]-N-acetyl-alpha-D-muramoyl-L-alanyl-D-glutamyl-meso-2,6-diaminopimeloyl-D-alanyl-D-alanine + UDP + H(+) [RHEA:31227]
Other members. Genes: SAMN02745180_00013 (A0A1M5RY64), murJ (SAMN02745180_00397, A0A1M5T831), SAMN02745180_00779 (A0A1M5UV29), SAMN02745180_00936 (A0A1M5VKA4), SAMN02745180_01088 (A0A1M5VWD8), SAMN02745180_01341 (A0A1M5WPK7), SAMN02745180_01631 (A0A1M5XCK0), SAMN02745180_01755 (A0A1M5XML3), SAMN02745180_01761 (A0A1M5XN00)
